FMN biosynthesis in Burkholderia dolosa

Class: Cofactor biosynthesis. Proteins placed by automatic annotation (unreviewed entries).

Sub-pathway: FMN from riboflavin (ATP route)
Step 1 of 1: riboflavin kinase (EC 2.7.1.26); FAD synthase (EC 2.7.7.2). Genes: I6K02_03055 (A0A892I4L9)
  riboflavin + ATP = FMN + ADP + H(+) [RHEA:14357]
  FMN + ATP + H(+) = FAD + diphosphate [RHEA:17237]
